Organism: Arthrobacter cheniae. Proteins placed by automatic annotation (unreviewed entries).

Sub-pathway: L-alanine and anthranilate from L-kynurenine
Step 1 of 1: kynureninase (EC 3.7.1.3). Genes: kynU (D6T63_16300, A0A3A5MAD1)
  L-kynurenine + H2O = anthranilate + L-alanine + H(+) [RHEA:16813]
  3-hydroxy-L-kynurenine + H2O = 3-hydroxyanthranilate + L-alanine + H(+) [RHEA:25143]

Pathway: L-kynurenine degradation (amino-acid degradation) in Arthrobacter cheniae.
